Dimethylallyl diphosphate biosynthesis in Fischerella muscicola CCMEE 5323

Class: Isoprenoid biosynthesis. Proteins placed by automatic annotation (unreviewed entries).

Sub-pathway: dimethylallyl diphosphate from (2E)-4-hydroxy-3-methylbutenyl diphosphate
Step 1 of 1: 4-hydroxy-3-methylbut-2-enyl diphosphate reductase (EC 1.17.7.4). Genes: ispH (CEN44_08665, A0A2N6K504)
  dimethylallyl diphosphate + 2 oxidized [2Fe-2S]-[ferredoxin] + H2O = (2E)-4-hydroxy-3-methylbut-2-enyl diphosphate + 2 reduced [2Fe-2S]-[ferredoxin] + 2 H(+) [RHEA:24825]
  isopentenyl diphosphate + 2 oxidized [2Fe-2S]-[ferredoxin] + H2O = (2E)-4-hydroxy-3-methylbut-2-enyl diphosphate + 2 reduced [2Fe-2S]-[ferredoxin] + 2 H(+) [RHEA:24488]
